Nutrient uptake > sulfur assimilation > sulfite detoxification
Oryza sativa ssp. indica, MapMan bin assignment (PLAZA 5.0)

Identifier: 25.2.2
Parent bin: Nutrient uptake > sulfur assimilation
Child terms with annotated genes: Nutrient uptake > sulfur assimilation > sulfite detoxification > sulfite oxidase (2)

Nutrient uptake > sulfur assimilation > sulfite detoxification > sulfite oxidase (2):
- OsR498G1221505500.01
- OsR498G0816515900.01
